pyrimidine nucleobases salvage I

Organism: Zea mays CML103
Source: MaizeGDB_E2P2_CML103 E2P2 pathway table (computationally predicted pathway/genome database)

Reaction steps:
1. 5-phospho-α-D-ribose 1-diphosphate + uracil => diphosphate + UMP (EC 2.4.2.9; URACIL-PRIBOSYLTRANS-RXN)
   enzyme: uracil phosphoribosyltransferase, encoded by Zm00021ab036700, Zm00021ab102830, Zm00021ab144940, Zm00021ab213080, Zm00021ab232090, Zm00021ab294090, Zm00021ab420010

Genes (7): Zm00021ab036700, Zm00021ab102830, Zm00021ab144940, Zm00021ab213080, Zm00021ab232090, Zm00021ab294090, Zm00021ab420010

Identifier: PWY-7183
Synonyms: uracil salvage
Pathway class: Pyrimidine Nucleotide Salvage
Linked pathways: UMP -> UTP and CTP de novo biosynthesis
Evidence in the reference record: experimental

Summary (from the reference record of this pathway):
General Background The essential ribonucleoside triphosphates (UTP and CTP) can be synthesized either de novo (see superpathway of pyrimidine ribonucleotides de novo biosynthesis) or by utilizing free pyrimidine bases (uracil and cytosine) or their nucleosides (uridine and cytidine) by importing them from the environment. Both free bases and nucleosides can be imported into the cell by specialized transporters [PMID 8982282, 22616996, 22857534]. On the other hand, nucleotides (which are phosphorylated) can not be imported due to their negative charge, and thus can not be salvaged from the environment. Salvage is very important for many types of organisms and cells. Studies with the plant Arabidopsis thaliana showed that uracil salvage is necessary for early development [PMID 19563437] and that uridine salvage plays a crucial role in photoassimilate allocation and partioning [PMID 21828290]. The inability to salvage uracil caused a light-dependent dramatic pale-green to albino phenotype, dwarfism and the inability to produce viable progeny in loss-of-function mutants [PMID 19563437]. In mammals it is generally accepted that only the liver and kidney maintain de novo pyrimidine and purine synthesis, and supply other tissues and organs, including the brain, with pyrimidine nucleosides (mainly uridine) and purine nucleosides and bases for nucleotide synthesis [PMID 11782482, 15772079, 16769123]. Any of the pyrimidine bases and pyrimidine nucleosides can in theory serve as a total source of pyrimidine for ribonucleoside triphosphates biosynthesis (and subsequently for deoxyribonucleoside triphosphates synthesis). It is well documented that yeast prefer to salvage nucleobases, while animals prefer the salvage of nucleosides. About This Pathway The key enzyme in the salvage of the pyrimidine nucleobase uracil is uracil phosphoribosyltransferase (UPRT) (EC 2.4.2.9), which transfers a phosphoribosyl group from 5-phospho-α-D-ribose 1-diphosphate (PRPP) to uracil, generating UMP in a single step. The enzyme is found in archaea, bacteria, lower eukaryotes and plants [PMID 16660311, 216696, 2189783, 8856065, 11773618, 14658380]. This pathway was shown to be the major route for uracil salvage in potato tubers [PMID 12244448]. Mammals lack the enzyme, and thereby are unable to perform the one-step salvage of uracil [PMID 15685165] and are limited to recycling pyrimidine nucleosides via uridine kinases (see pyrimidine ribonucleosides salvage I). Some archaea, bacteria and lower eukaryotes that possess the enzyme cytosine deaminase (EC 3.5.4.1) are also able to salvage exogenously supplied cytosine by converting it to uracil (see pyrimidine nucleobases salvage II).
